Organism: Pleionea HL-JVS1, genome GCF_031198435.1 (Gammaproteobacteria); 7 of 8 orthologous groups of one pathway present.

- Zwf, Glucose-6-phosphate dehydrogenase (COG0364; EC 1.1.1.49): Q9312_RS18445 (WP_309202328.1, 496 aa)
- Pgl, 6-phosphogluconolactonase (COG0363; EC 3.1.1.31): Q9312_RS18450 (WP_309202329.1, 236 aa)
- Gnd, 6-phosphogluconate dehydrogenase (COG0362; EC 1.1.1.44): Q9312_RS06920 (WP_309203857.1, 520 aa)
- Rpe, Ribulose-5-phosphate 3-epimerase (COG0036; EC 5.1.3.1): Q9312_RS11520 (WP_309200999.1, 224 aa)
- RpiA, Ribose 5-phosphate isomerase A (COG0120; EC 5.3.1.6): Q9312_RS13380 (WP_309201364.1, 219 aa)
- TktA, Transketolase (COG0021; EC 2.2.1.1): Q9312_RS13155 (WP_309201319.1, 667 aa)
- TalB, Transaldolase (COG0176; EC 2.2.1.2): Q9312_RS09910 (WP_309204472.1, 319 aa)
Not found in this genome: RpiB (COG0698)

Pathway or system: Pentose phosphate pathway.
